Cholesterol metabolism in Ovis aries
Subsystem of 9940 (GEMsforTrophicLevels), a genome-scale metabolic model of Ovis aries. It holds 62 reactions and 32 genes.

reaction | equation | compartment | EC | gene rule | PMID
HMR_1437 | acetoacetyl-CoA + acetyl-CoA + H2O => CoA + H+ + HMG-CoA | cytosol | 2.3.3.10 | HMGCS1 | 7913309, 11087424, 11108725, 1358203, 7893153
HMR_1451 | (R)-5-diphosphomevalonate + ATP => ADP + CO2 + isopentenyl-pPP + Pi | cytosol | 4.1.1.33 | MVD | 8626466, 11108725, 12121718, 12520181, 12736493, 12913254, 14972328, 15467276, 17180682, 9375384
HMR_1457 | dimethylallyl-PP + isopentenyl-pPP => geranyl-PP + PPi | cytosol | 2.5.1.1, 2.5.1.10, 2.5.1.29 | FDPS or GGPS1 | 10026212, 9741684, 16684881, 11108725, 12121718, 17180682, 7295734, 8119922, 8188698
HMR_1460 | geranyl-PP + isopentenyl-pPP => farnesyl-PP + PPi | cytosol | 2.5.1.1, 2.5.1.10, 2.5.1.29 | FDPS or GGPS1 | 10026212, 9741684, 16684881, 11108725, 12121718, 17180682, 7295734, 8119922, 8188698
FRTT: Farnesyltranstransferase | farnesyl-PP + isopentenyl-pPP => PPi + 2-Trans,6-Trans,10-Trans-Geranylgeranyl Diphosphate | cytosol | 2.5.1.29 | GGPS1 | 17477828, 17477829
HMR_1531 | H+ + NADH + O2 + provitamin D3 => 27alpha-hydroxy-7-dehydrocholesterol + H2O + NAD+ | cytosol | 1.14.13.15 | ENSOARG00020008639 | 11254748, 12581873
HMR_1570 | H+ + NADPH + zymosterol => cholestenol + NADP+ | cytosol | 1.3.1.72 | DHCR24 | 12162789, 9291139, 9638657
HMR_1577 | HMG-CoA => acetoacetate + acetyl-CoA | mitochondria | 4.1.3.4 | HMGCL or HMGCLL1 | 8440722, 164460
HMR_1576 | acetoacetate + ATP + CoA => acetoacetyl-CoA + AMP + PPi | mitochondria | 6.2.1.16 | AACS | 4073493
HMR_3105 | acetoacetyl-CoA + CoA <=> 2 acetyl-CoA | peroxisome | 2.3.1.9 | ACAT2 or ENSOARG00020015780 | 10064897, 10806397, 1121274, 11330060, 15733928, 1679347, 16927236, 17236799, 1735445, 1979337, 3194209, 6131897, 6378901, 7911016, 8241273
HMR_4630 | 2 H+ + HMG-CoA + 2 NADPH => (R)-mevalonate + CoA + 2 NADP+ | peroxisome | 1.1.1.34 | HMGCR | 10698924, 11108725, 12454262, 3745272, 3883347
MEVK1x: Mevalonate Kinase (ATP) | (R)-mevalonate + ATP => ADP + H+ + (R)-5-phosphomevalonate | peroxisome | 2.7.1.36 | MVK | 11111079
PMEVKx: Phosphomevalonate Kinase | ATP + (R)-5-phosphomevalonate => ADP + (R)-5-diphosphomevalonate | peroxisome | 2.7.4.2 | ENSOARG00020002284 | 11111079
DPMVDx: Diphosphomevalonate Decarboxylase | ATP + (R)-5-diphosphomevalonate => ADP + CO2 + isopentenyl-pPP + Pi | peroxisome | 4.1.1.33 | MVD | 8188698
DMATTx: Dimethylallyltranstransferase | isopentenyl-pPP + dimethylallyl-PP => PPi + geranyl-PP | peroxisome | 2.5.1.1 | FDPS | 8188698
GRTTx: Geranyltranstransferase | isopentenyl-pPP + geranyl-PP => PPi + farnesyl-PP | peroxisome | 2.5.1.10 | FDPS | 8188698
IPDDIx: Isopentenyl-Diphosphate D-Isomerase | isopentenyl-pPP <=> dimethylallyl-PP | peroxisome | 5.3.3.2 | IDI1 | 11111079
HMGCOARr: Hydroxymethylglutaryl Coenzyme A Reductase (Ir) | 2 H+ + 2 NADPH + HMG-CoA => CoA + 2 NADP+ + (R)-mevalonate | endoplasmic reticulum | 1.1.1.88 | HMGCR | 2991281
HMGLx: Hydroxymethylglutaryl Coenzyme A Lyase | HMG-CoA => acetyl-CoA + acetoacetate | peroxisome | 4.1.3.4 | HMGCL | 11111079
LNS14DM: Cytochrome P450 Lanosterol 14-Alpha-Demethylase (NADP) | 2 H+ + lanosterol + 3 NADPH + 3 O2 => 4,4-dimethyl-5alpha-cholesta-8,14,24-trien-3beta-ol + formate + 4 H2O + 3 NADP+ | cytosol | 1.14.14.1 | ENSOARG00020003149 | 10405341
P450SCC1m: Cholesterol Monooxygenase | cholesterol + H+ + NADPH + O2 <=> H2O + NADP+ + 20-hydroxycholesterol | mitochondria | 1.14.15.6 | - | 1525048
SQLSr: Squalene Synthase | H+ + NADPH + 2 farnesyl-PP => NADP+ + 2 PPi + squalene | endoplasmic reticulum | 2.5.1.21 | ENSOARG00020008081 | 1318747
SQLEr: Squalene Epoxidase, Endoplasmic Reticular (NADP) | H+ + NADPH + O2 + squalene => H2O + NADP+ + squalene 2,3-oxide | endoplasmic reticulum | 1.14.99.7 | SQLE | 1964954
LNSTLSr: Lanosterol Synthase | squalene 2,3-oxide => lanosterol | endoplasmic reticulum | 5.4.99.7 | LSS | 17925399, 17925400, 18830876, 18830877
r0781: Lanosterol, NADPH:Oxygen Oxidoreductase (14-Methyl Cleaving) | 2 H+ + 3 NADPH + 3 O2 + lanosterol => formate + 4 H2O + 3 NADP+ + 4,4-dimethyl-5alpha-cholesta-8,14,24-trien-3beta-ol | endoplasmic reticulum | 1.14.13.70 | ENSOARG00020014080 | 11969204, 7946524
C14STRr: C-14 Sterol Reductase | H+ + NADPH + 4,4-dimethyl-5alpha-cholesta-8,14,24-trien-3beta-ol => NADP+ + 14-demethyllanosterol | endoplasmic reticulum | 1.3.1.70 | TM7SF2 | 16784888
C4STMO1r: C-4 Sterol Methyl Oxidase (4, 4-Dimethylzymosterol) | 3 H+ + 3 NADPH + 3 O2 + 14-demethyllanosterol => 4 H2O + 3 NADP+ + 4alpha-carboxy-4beta-methyl-5alpha-cholesta-8,24-dien-3beta-ol | endoplasmic reticulum | 4.2.1.17 | MSMO1 | -
C3STDH1Pr: C-3 Sterol Dehydrogenase (4-Methylzymosterol) | NADP+ + 4alpha-carboxy-4beta-methyl-5alpha-cholesta-8,24-dien-3beta-ol => CO2 + H+ + NADPH + 3-keto-4-methylzymosterol | endoplasmic reticulum | - | NSDHL | 10710235, 14506130
C4STMO2Pr: C-4 Methyl Sterol Oxidase | NADP+ + O2 + 3-keto-4-methylzymosterol => CO2 + H+ + NADPH + Zymosterol Intermediate 2 | endoplasmic reticulum | - | NSDHL | -
C3STKR2r: C-3 Sterol Keto Reductase (Zymosterol) | H+ + NADPH + Zymosterol Intermediate 2 => NADP+ + zymosterol | endoplasmic reticulum | 4.2.1.17 | HSD17B4 | 12829805
EBP1r: 3-Beta-Hydroxysteroid-Delta (8), Delta (7)-Isomerase | zymosterol => 5alpha-cholesta-7,24-dien-3beta-ol | endoplasmic reticulum | 5.3.3.5 | ENSOARG00020004724 or EBP | 10391219
LSTO1r: Lathosterol Oxidase | H+ + NADPH + O2 + 5alpha-cholesta-7,24-dien-3beta-ol => 2 H2O + NADP+ + 7-dehydrodesmosterol | endoplasmic reticulum | 1.3.3.2 | SC5D | 10344195
DHCR71r: 7-Dehydrocholesterol Reductase | H+ + NADPH + 7-dehydrodesmosterol => NADP+ + desmosterol | endoplasmic reticulum | 1.3.1.21 | DHCR7 | 9465114
DHCR243r: 24-Dehydrocholesterol Reductase [Precursor] | FADH2 + desmosterol => cholesterol + FAD | endoplasmic reticulum | 2.3.1.42 | DHCR24 | 17984220, 19520779, 19520780
DSREDUCr: Desmosterol Reductase | H+ + NADPH + desmosterol => cholesterol + NADP+ | endoplasmic reticulum | - | DHCR24 | 17015489, 18216769, 6833883, 11229876
r0783: Lanosterol D24-Reductase | NADP+ + lathosterol <=> H+ + NADPH + 5alpha-cholesta-7,24-dien-3beta-ol | endoplasmic reticulum | 1.3.1.72 | DHCR24 | 7946524
r1380: Delta24-Sterol Reductase | H+ + NADPH + zymosterol <=> NADP+ + cholestenol | endoplasmic reticulum | 1.3.1.72 | DHCR24 | 12162789, 9291139, 9638657
EBP2r: 3-Beta-Hydroxysteroid-Delta (8), Delta (7)-Isomerase | cholestenol => lathosterol | endoplasmic reticulum | 5.3.3.5 | ENSOARG00020004724 or EBP | 10391219
LSTO2r: Lathosterol Oxidase | H+ + NADPH + O2 + lathosterol => 2 H2O + NADP+ + provitamin D3 | endoplasmic reticulum | 1.3.3.2 | SC5D or ENSOARG00020025602 | 10344195
DHCR72r: 7-Dehydrocholesterol Reductase | H+ + NADPH + provitamin D3 => cholesterol + NADP+ | endoplasmic reticulum | 1.3.1.21 | DHCR7 | 15670717
r1381: 5Alpha-Cholest-7-En-3Beta-Ol Delta7-Delta8-Isomerase | lathosterol <=> cholestenol | endoplasmic reticulum | 5.3.3.5 | ENSOARG00020004724 or EBP | 12133002, 4475632, 5810070
C4STMO2r: C-4 Methyl Sterol Oxidase | NAD+ + O2 + 3-keto-4-methylzymosterol => CO2 + H+ + NADH + Zymosterol Intermediate 2 | endoplasmic reticulum | - | MSMO1 or NSDHL | -
r1135: Hydroxysteroid (17-Beta) Dehydrogenase 7 | 3 H+ + NADP+ + 3-keto-4-methylzymosterol <=> NADPH + 4alpha-methylzymosterol | endoplasmic reticulum | 1.1.1.270 | HSD17B7 | 10544267, 12732193, 12829805
r1146: Biosynthesis of Steroids Enzyme Catalyzed | 2 H2O + 4alpha-methylzymosterol => CO2 + 6 H+ + zymosterol | endoplasmic reticulum | - | - | 11108725
C3STDH1r: C-3 Sterol Dehydrogenase (4-Methylzymosterol) | NAD+ + 4alpha-carboxy-4beta-methyl-5alpha-cholesta-8,24-dien-3beta-ol => CO2 + H+ + NADH + 3-keto-4-methylzymosterol | endoplasmic reticulum | 5.3.3.1 | NSDHL | 12829805
r0780: 4, 4-Dimethyl-5A-Cholesta-8, 24-Dien-3B-Ol:NADP+ D14-Oxidoreductase | NADP+ + 14-demethyllanosterol <=> H+ + NADPH + 4,4-dimethyl-5alpha-cholesta-8,14,24-trien-3beta-ol | endoplasmic reticulum | 1.3.1.70 | TM7SF2 | 11969204, 7946524
r1134: Methylsterol Monooxygenase | H+ + NADPH + 2 O2 + 14-demethyllanosterol => 2 H2O + NADP+ + 4alpha-carboxy-4beta-methyl-5alpha-cholesta-8,24-dien-3beta-ol | endoplasmic reticulum | 1.14.13.72 | - | 14653780, 6299366, 7430141
r0575: Presqualene Diphosphate:Farnesyl-Diphosphate Farnesyltransferase | H+ + NADPH + presqualene-PP <=> NADP+ + PPi + squalene | endoplasmic reticulum | 2.5.1.21 | ENSOARG00020008081 | 10449533, 1527001, 7864626, 8509416
r0170: Farnesyl-Diphosphate:Farnesyl-Diphosphate Farnesyltransferase | 2 farnesyl-PP <=> PPi + presqualene-PP | endoplasmic reticulum | 2.5.1.21 | ENSOARG00020008081 | 11108725, 1527001, 17180682, 7864626, 8509416
RE2410N: 7-Dehydrocholesterol Reductase | H+ + NADPH + 7-dehydrodesmosterol <=> NADP+ + desmosterol | nucleus | 1.3.1.21 | DHCR7 | 11111101
RE3129N | H+ + NADPH + desmosterol <=> NADP+ + cholesterol | nucleus | 1.1.1.35 | - | 11111101
RE3134R: Delta14-Sterol Reductase | H+ + NADPH + 4,4-Dimethylcholesta-8(9),14-Dien-3Beta-Ol <=> NADP+ + 4,4-dimethyl-5alpha-cholesta-8-en-3-beta-ol | endoplasmic reticulum | 1.3.1.70 | TM7SF2 | 11111101
RE3180C | 3 24,25-dihydrolanosterol + CO2 <=> 2 H2O + 3 4,4-Dimethylcholesta-8(9),14-Dien-3Beta-Ol + 4 One Carbon Unit | cytosol | - | - | 11111101
RE3134C: Delta14-Sterol Reductase | H+ + NADPH + 4,4-Dimethylcholesta-8(9),14-Dien-3Beta-Ol <=> 4,4-dimethyl-5alpha-cholesta-8-en-3-beta-ol + NADP+ | cytosol | 1.3.1.70 | TM7SF2 | 11111101
RE3181C | CO2 + 3 lanosterol => 3 4,4-dimethyl-5alpha-cholesta-8,14,24-trien-3beta-ol + 2 H2O + 4 One Carbon Unit | cytosol | - | - | 11111101
XOLEST183CEH: Hydrolysis of 1-Gamma-Linolenoyl-Cholesterol, Cholesterol-Ester (18:3, Delta 6, 9, 12) | H2O + 1-Gamma-Linolenoyl-Cholesterol, Cholesterol-Ester (18:3, Delta 6, 9, 12) => cholesterol + gamma-linolenate + H+ | lysosome | 3.1.1.13 | LIPA or CEL | 377822
XOLEST182CEH: Hydrolysis of 1-Linoleoyl-Cholesterol, Cholesterol-Ester (18:2, Delta 9, 12) | H2O + 1-Linoleoyl-Cholesterol, Cholesterol-Ester (18:2, Delta 9, 12) => cholesterol + H+ + linoleate | lysosome | 3.1.1.13 | LIPA or CEL | 377822
XOLEST181CEH: Hydrolysis of 1-Vaccenoyl-Cholesterol, Cholesterol-Ester (18:1, Delta 11) | H2O + 1-Vaccenoyl-Cholesterol, Cholesterol-Ester (18:1, Delta 11) => cholesterol + cis-vaccenic acid + H+ | lysosome | 3.1.1.13 | LIPA or CEL | 377822
XOLEST205CEH: Hydrolysis of 1-Timnodnoyl-Cholesterol, Cholesterol-Ester (20:5, Delta 5, 8, 11, 14, 17) | H2O + 1-Timnodnoyl-Cholesterol, Cholesterol-Ester (20:5, Delta 5,8,11,14,17) => cholesterol + EPA + H+ | lysosome | 3.1.1.13 | LIPA or CEL | 377822
XOLEST204CEH: Hydrolysis of Cholesteryl Arachidonate, Cholesterol-Ester (20:4, Delta 5, 8, 11, 14) | H2O + Cholesteryl Arachidonate, Cholesterol-Ester (20:4, Delta 5,8,11,14) => arachidonate + cholesterol + H+ | lysosome | 3.1.1.13 | LIPA or CEL | 377822
XOLEST226CEH: Hydrolysis of Cholesteryl Docosahexanoate, Cholesterol-Ester (22:6, Delta 4, 7, 10, 13, 16, 19) | H2O + Cholesteryl Docosahexanoate, Cholesterol-Ester (22:6, Delta 4,7,10,13,16,19) => cholesterol + DHA + H+ | lysosome | 3.1.1.13 | LIPA or CEL | 377822
MVLACc: Formation of Mevalonate-Lactone | (R)-mevalonate + H+ => H2O + Mevalonate-Lactone | cytosol | - | - | 11522061

Genes: HMGCS1, MVD, FDPS, GGPS1, ENSOARG00020008639, DHCR24, AACS, HMGCL, HMGCLL1, ACAT2, ENSOARG00020015780, HMGCR, TM7SF2, NSDHL, HSD17B4, MSMO1, DHCR7, ENSOARG00020004724, EBP, IDI1, ENSOARG00020003149, LSS, SC5D, ENSOARG00020025602, MVK, ENSOARG00020002284, SQLE, ENSOARG00020008081, ENSOARG00020014080, HSD17B7, LIPA, CEL